Organism: Pseudomonas xionganensis. Proteins placed by automatic annotation (unreviewed entries).

Sub-pathway: acetyl-CoA from acetate
Step 1 of 2: acetate kinase (EC 2.7.2.1). Genes: ackA (GJV18_06500, A0A6I4KYW2)
  acetate + ATP = acetyl phosphate + ADP [RHEA:11352]
Step 2 of 2: phosphate acetyltransferase (EC 2.3.1.8). Genes: GJV18_06495 (A0A6I4KW45)
  acetyl-CoA + phosphate = acetyl phosphate + CoA [RHEA:19521]

Pathway: acetyl-CoA biosynthesis (metabolic intermediate biosynthesis) in Pseudomonas xionganensis.
